Hypericibacter-adhaerens (paromita98/RECONSTRUCTION-OF-GENOME-SCALE-METABOLIC-MODEL): pyruvate fermentation to (R)-acetoin I
Organism: Hypericibacter adhaerens
8 reactions and 8 genes.

- NAD + (-)-acetoin <-> H+ + NADH + DTYL in the cytosol. (R)-Acetoin:NAD+ oxidoreductase (EC 1.1.1.303), encoded by NZ_CP042582_1_2492729_2493724 and NZ_CP042582_1_2494164_2495120.
- H+ + 2 Pyruvate -> CO2 + ALCTT in the cytosol. pyruvate:pyruvate acetaldehydetransferase (decarboxylating) (EC 2.2.1.6, 4.1.3.18), encoded by NZ_CP042582_1_1011603_1009966 or NZ_CP042582_1_1336927_1335323 or NZ_CP042582_1_1374191_1375942 or NZ_CP042582_1_2147610_2146015 or NZ_CP042582_1_2844001_2845590. KEGG R00006; MetaNetX MNXR106335.
- ALCTT + TPP <-> Pyruvate + 2-Hydroxyethyl-ThPP in the cytosol. 2-Acetolactate pyruvate-lyase (carboxylating) (EC 2.2.1.6, 4.1.3.18), encoded by NZ_CP042582_1_1011603_1009966 or NZ_CP042582_1_1336927_1335323 or NZ_CP042582_1_1374191_1375942 or NZ_CP042582_1_2147610_2146015 or NZ_CP042582_1_2844001_2845590. KEGG R03050; MetaNetX MNXR107912.
- H+ + Pyruvate + TPP -> CO2 + 2-Hydroxyethyl-ThPP in the cytosol. pyruvate:thiamin diphosphate acetaldehydetransferase (decarboxylating) (EC 2.2.1.6, 4.1.3.18), encoded by (NZ_CP042582_1_1011603_1009966 or NZ_CP042582_1_1336927_1335323 or NZ_CP042582_1_1374191_1375942 or NZ_CP042582_1_2147610_2146015 or NZ_CP042582_1_2844001_2845590) and NZ_CP042582_1_2492774_2493724. KEGG R00014; MetaNetX MNXR102428.
- 2-Hydroxyethyl-ThPP + 2-Oxobutyrate <-> TPP + 2-Aceto-2-hydroxybutanoate in the cytosol. (S)-2-Aceto-2-hydroxybutanoate pyruvate-lyase (carboxylating) (EC 2.2.1.6, 4.1.3.18), encoded by NZ_CP042582_1_1011603_1009966 or NZ_CP042582_1_1336927_1335323 or NZ_CP042582_1_1374191_1375942 or NZ_CP042582_1_2147610_2146015 or NZ_CP042582_1_2844001_2845590.
- TPP + (2S)-2-hydroxy-2-methyl-3-oxobutanoate <-> Pyruvate + 2-Hydroxyethyl-ThPP in the cytosol. (S)-2-Acetolactate pyruvate-lyase (carboxylating) (EC 2.2.1.6, 4.1.3.18), encoded by NZ_CP042582_1_1011603_1009966 or NZ_CP042582_1_1336927_1335323 or NZ_CP042582_1_1374191_1375942 or NZ_CP042582_1_2147610_2146015 or NZ_CP042582_1_2844001_2845590.
- H+ + Pyruvate + 2-Oxobutyrate -> CO2 + 2-Aceto-2-hydroxybutanoate in the cytosol. pyruvate:2-oxobutanoate acetaldehydetransferase (decarboxylating) (EC 2.2.1.6, 4.1.3.18), encoded by NZ_CP042582_1_1011603_1009966 or NZ_CP042582_1_1336927_1335323 or NZ_CP042582_1_1374191_1375942 or NZ_CP042582_1_2147610_2146015 or NZ_CP042582_1_2844001_2845590.
- H+ + 2 Pyruvate -> CO2 + (2S)-2-hydroxy-2-methyl-3-oxobutanoate in the cytosol. pyruvate:pyruvate acetaldehydetransferase (decarboxylating) (EC 2.2.1.6, 4.1.3.18), encoded by NZ_CP042582_1_1011603_1009966 or NZ_CP042582_1_1336927_1335323 or NZ_CP042582_1_1374191_1375942 or NZ_CP042582_1_2147610_2146015 or NZ_CP042582_1_2844001_2845590.

Genes: NZ_CP042582_1_1011603_1009966, NZ_CP042582_1_1336927_1335323, NZ_CP042582_1_1374191_1375942, NZ_CP042582_1_2147610_2146015, NZ_CP042582_1_2844001_2845590, NZ_CP042582_1_2492774_2493724, NZ_CP042582_1_2492729_2493724, NZ_CP042582_1_2494164_2495120